Organism: Capsicum annuum
Source: MapMan bin assignment (PLAZA 5.0)

Genes assigned to this bin (2):
- CAN.G836.17
- CAN.G93.5

MapMan bin: Photosynthesis > photophosphorylation > photosystem II > PS-II complex > oxygen-evolving center (OEC) extrinsic components > component OEC33/PsbO
Identifier: 1.1.1.2.2.1
Parent bin: Photosynthesis > photophosphorylation > photosystem II > PS-II complex > oxygen-evolving center (OEC) extrinsic components
